Organism: Digitaria exilis
Source: MapMan bin assignment (PLAZA 5.0)

Genes assigned to this bin (1):
- Dexi9B01G0048150

MapMan bin: Photosynthesis > photophosphorylation > photosystem II > repair and reassembly cycle > repair factor (PPL1)
Identifier: 1.1.1.4.4
Parent bin: Photosynthesis > photophosphorylation > photosystem II > repair and reassembly cycle
